Riboflavin biosynthesis in Streptomyces malaysiensis

Class: Cofactor biosynthesis. Proteins placed by automatic annotation (unreviewed entries).

Sub-pathway: 2-hydroxy-3-oxobutyl phosphate from D-ribulose 5-phosphate
Step 1 of 1: 3,4-dihydroxy-2-butanone-4-phosphate synthase (EC 4.1.99.12); GTP cyclohydrolase II (EC 3.5.4.25). Genes: ribBA (SMF913_27049, A0A2J7YU87)
  D-ribulose 5-phosphate = (2S)-2-hydroxy-3-oxobutyl phosphate + formate + H(+) [RHEA:18457]
  GTP + 4 H2O = 2,5-diamino-6-hydroxy-4-(5-phosphoribosylamino)-pyrimidine + formate + 2 phosphate + 3 H(+) [RHEA:23704]

Sub-pathway: 5-amino-6-(D-ribitylamino)uracil from GTP
Step 1 of 4: GTP cyclohydrolase II (EC 3.5.4.25). Genes: SMF913_13022 (A0A291SP23), ribA (SMF913_12248, A0A2J7Z7G2)
  GTP + 4 H2O = 2,5-diamino-6-hydroxy-4-(5-phosphoribosylamino)-pyrimidine + formate + 2 phosphate + 3 H(+) [RHEA:23704]
Step 2 of 4: diaminohydroxyphosphoribosylaminopyrimidine deaminase (EC 3.5.4.26); 5-amino-6-(5-phosphoribosylamino)uracil reductase (EC 1.1.1.193). Genes: SMF913_27051 (A0A2J7YU67)
  2,5-diamino-6-hydroxy-4-(5-phosphoribosylamino)-pyrimidine + H2O + H(+) = 5-amino-6-(5-phospho-D-ribosylamino)uracil + NH4(+) [RHEA:21868]
  5-amino-6-(5-phospho-D-ribitylamino)uracil + NADP(+) = 5-amino-6-(5-phospho-D-ribosylamino)uracil + NADPH + H(+) [RHEA:17845]

Sub-pathway: riboflavin from 2-hydroxy-3-oxobutyl phosphate and 5-amino-6-(D-ribitylamino)uracil
Step 1 of 2: 6,7-dimethyl-8-ribityllumazine synthase (EC 2.5.1.78). Genes: ribH (SMF913_27048, A0A291T112)
  (2S)-2-hydroxy-3-oxobutyl phosphate + 5-amino-6-(D-ribitylamino)uracil = 6,7-dimethyl-8-(1-D-ribityl)lumazine + phosphate + 2 H2O + H(+) [RHEA:26152]

Not placed at a step:
Other members. Genes: SMF913_14563 (A0A2J7ZE64)
